A KEGG organism pathway
Organism: Yersinia intermedia (Prokaryotes > Bacteria > Enterobacteria > Yersinia)
The steps and any description are KEGG's general ones. This genome's genes are matched to them by orthology.

[Reaction sequence 1]
1) L-Arginine => N2-Succinyl-L-arginine. Succinyl-CoA + L-Arginine <=> CoA + N2-Succinyl-L-arginine (R00832, EC 2.3.1.109). Catalysed by arginine N-succinyltransferase: astA (CH53_3734).
2) N2-Succinyl-L-arginine => N2-Succinyl-L-ornithine. N2-Succinyl-L-arginine + 2 H2O <=> N2-Succinyl-L-ornithine + CO2 + 2 Ammonia (R04189, EC 3.5.3.23). Catalysed by succinylarginine dihydrolase: astB (CH53_3736).
3) N2-Succinyl-L-ornithine => N-Succinyl-L-glutamate 5-semialdehyde. N2-Succinyl-L-ornithine + 2-Oxoglutarate <=> N-Succinyl-L-glutamate 5-semialdehyde + L-Glutamate (R04217, EC 2.6.1.81). Catalysed by succinylornithine aminotransferase: astC (CH53_3733).
4) N-Succinyl-L-glutamate 5-semialdehyde => N-Succinyl-L-glutamate. N-Succinyl-L-glutamate 5-semialdehyde + NAD+ + H2O <=> N-Succinyl-L-glutamate + NADH + H+ (R05049, EC 1.2.1.71). Catalysed by succinylglutamic semialdehyde dehydrogenase: astD (CH53_3735).
5) N-Succinyl-L-glutamate => L-Glutamate. N-Succinyl-L-glutamate + H2O <=> L-Glutamate + Succinate (R00411, EC 3.5.1.96). Catalysed by succinylglutamate desuccinylase: astE (CH53_3737).

[Reaction sequence 2]
1) L-Glutamate => L-Glutamyl 5-phosphate. ATP + L-Glutamate <=> ADP + L-Glutamyl 5-phosphate (R00239, EC 2.7.2.11). Catalysed by glutamate 5-kinase: proB (CH53_2803).
2) L-Glutamyl 5-phosphate => L-Glutamate 5-semialdehyde. L-Glutamate 5-semialdehyde + Orthophosphate + NADP+ <=> L-Glutamyl 5-phosphate + NADPH + H+ (R03313, EC 1.2.1.41). Catalysed by glutamate-5-semialdehyde dehydrogenase: proA (CH53_2804).
3) L-Glutamate 5-semialdehyde <=> (S)-1-Pyrroline-5-carboxylate. L-Glutamate 5-semialdehyde <=> (S)-1-Pyrroline-5-carboxylate + H2O (R03314). Non-enzymatic.
4) (S)-1-Pyrroline-5-carboxylate <=> L-Proline. L-Proline + NADP+ <=> (S)-1-Pyrroline-5-carboxylate + NADPH + H+ (R01251, EC 1.5.1.2). Catalysed by pyrroline-5-carboxylate reductase: proC (CH53_2586).

[Reaction sequence 3]
1) L-Proline => (S)-1-Pyrroline-5-carboxylate. L-Proline + Quinone <=> (S)-1-Pyrroline-5-carboxylate + Hydroquinone (R01253, EC 1.5.5.2). Catalysed by RHH-type transcriptional regulator, proline utilization regulon repressor / proline dehydrogenase / delta 1-pyrroline-5-carboxylate dehydrogenase: CH53_3598.
2) (S)-1-Pyrroline-5-carboxylate <=> L-Glutamate 5-semialdehyde. L-Glutamate 5-semialdehyde <=> (S)-1-Pyrroline-5-carboxylate + H2O (R03314). Non-enzymatic.
3) L-Glutamate 5-semialdehyde => L-Glutamate. L-Glutamate 5-semialdehyde + NADP+ + H2O <=> L-Glutamate + NADPH + H+ (R13148, EC 1.2.1.88). Catalysed by RHH-type transcriptional regulator, proline utilization regulon repressor / proline dehydrogenase / delta 1-pyrroline-5-carboxylate dehydrogenase: CH53_3598.

[Reaction sequence 4 (genes listed for only part of it)]
1) L-Arginine => Agmatine. L-Arginine <=> Agmatine + CO2 (R00566, EC 4.1.1.19). Catalysed by arginine decarboxylase: speA (CH53_2601).
2) Agmatine => Putrescine. Reaction R01157. No gene is listed for this step.
3) New starting compound: S-Adenosyl-L-methionine => S-Adenosylmethioninamine. S-Adenosyl-L-methionine + H+ <=> S-Adenosylmethioninamine + CO2 (R00178, EC 4.1.1.50). Catalysed by S-adenosylmethionine decarboxylase: speD (CH53_987).
4) S-Adenosylmethioninamine + Putrescine => Spermidine. S-Adenosylmethioninamine + Putrescine <=> 5'-Methylthioadenosine + Spermidine (R01920, EC 2.5.1.16). Catalysed by spermidine synthase: speE (CH53_986).

[Further reactions]
* (S)-1-Pyrroline-5-carboxylate <=> L-Proline. L-Proline + NAD+ <=> (S)-1-Pyrroline-5-carboxylate + NADH + H+ (R01248, EC 1.5.1.2). Catalysed by pyrroline-5-carboxylate reductase: proC.
* L-Ornithine => Putrescine. L-Ornithine <=> Putrescine + CO2 (R00670, EC 4.1.1.17). Catalysed by ornithine decarboxylase: CH53_1265, CH53_2573.
* 4-Guanidinobutanamide => 4-Guanidinobutanoate. 4-Guanidinobutanamide + H2O <=> 4-Guanidinobutanoate + Ammonia (R03180, EC 3.5.1.4). Catalysed by amidase: CH53_862.
* Agmatine => N-Carbamoylputrescine. Agmatine + H2O <=> N-Carbamoylputrescine + Ammonia (R01416, EC 3.5.3.12). Catalysed by agmatine deiminase: aguA (CH53_2589).
* N-Carbamoylputrescine => Putrescine. N-Carbamoylputrescine + H2O <=> Putrescine + CO2 + Ammonia (R01152, EC 3.5.1.53). Catalysed by N-carbamoylputrescine amidase: aguB (CH53_2590).
* Putrescine => N-Acetylputrescine. Acetyl-CoA + Putrescine <=> CoA + N-Acetylputrescine (R01154, EC 2.3.1.57). Catalysed by diamine N-acetyltransferase: speG (CH53_587).
* Creatinine => N-Methylhydantoin. Creatinine + H2O <=> N-Methylhydantoin + Ammonia (R02922, EC 3.5.4.21). Catalysed by cytosine/creatinine deaminase: CH53_1532.
* L-Glutamate 5-semialdehyde => L-Glutamate. L-Glutamate 5-semialdehyde + NAD+ + H2O <=> L-Glutamate + NADH + H+ (R00245, EC 1.2.1.88). Catalysed by RHH-type transcriptional regulator, proline utilization regulon repressor / proline dehydrogenase / delta 1-pyrroline-5-carboxylate dehydrogenase: CH53_3598.
* (S)-1-Pyrroline-5-carboxylate => L-Glutamate. (S)-1-Pyrroline-5-carboxylate + NAD+ + 2 H2O <=> L-Glutamate + NADH + H+ (R00707, EC 1.2.1.88). Catalysed by RHH-type transcriptional regulator, proline utilization regulon repressor / proline dehydrogenase / delta 1-pyrroline-5-carboxylate dehydrogenase: CH53_3598.
* L-1-Pyrroline-3-hydroxy-5-carboxylate => Hydroxyproline. Hydroxyproline + NAD+ <=> L-1-Pyrroline-3-hydroxy-5-carboxylate + NADH + H+ (R03291, EC 1.5.1.2). Catalysed by pyrroline-5-carboxylate reductase: proC.
* L-1-Pyrroline-3-hydroxy-5-carboxylate => Hydroxyproline. Hydroxyproline + NADP+ <=> L-1-Pyrroline-3-hydroxy-5-carboxylate + NADPH + H+ (R03293, EC 1.5.1.2). Catalysed by pyrroline-5-carboxylate reductase: proC.
* L-4-Hydroxyglutamate semialdehyde => L-erythro-4-Hydroxyglutamate. L-erythro-4-Hydroxyglutamate + NADH + H+ <=> L-4-Hydroxyglutamate semialdehyde + NAD+ + H2O (R05051, EC 1.2.1.88). Catalysed by RHH-type transcriptional regulator, proline utilization regulon repressor / proline dehydrogenase / delta 1-pyrroline-5-carboxylate dehydrogenase: CH53_3598.
* L-erythro-4-Hydroxyglutamate => (4R)-4-Hydroxy-2-oxoglutarate. L-erythro-4-Hydroxyglutamate + 2-Oxoglutarate <=> (4R)-4-Hydroxy-2-oxoglutarate + L-Glutamate (R05052, EC 2.6.1.1). Catalysed by aspartate aminotransferase: aspC (CH53_133).
* L-1-Pyrroline-3-hydroxy-5-carboxylate => L-erythro-4-Hydroxyglutamate. L-1-Pyrroline-3-hydroxy-5-carboxylate + NAD+ + 2 H2O <=> L-erythro-4-Hydroxyglutamate + NADH + H+ (R04444, EC 1.2.1.88). Catalysed by RHH-type transcriptional regulator, proline utilization regulon repressor / proline dehydrogenase / delta 1-pyrroline-5-carboxylate dehydrogenase: CH53_3598.
* L-1-Pyrroline-3-hydroxy-5-carboxylate => L-erythro-4-Hydroxyglutamate. L-1-Pyrroline-3-hydroxy-5-carboxylate + NADP+ + 2 H2O <=> L-erythro-4-Hydroxyglutamate + NADPH + H+ (R04445, EC 1.2.1.88). Catalysed by RHH-type transcriptional regulator, proline utilization regulon repressor / proline dehydrogenase / delta 1-pyrroline-5-carboxylate dehydrogenase: CH53_3598.
* Peptide => L-Proline. Peptide + H2O <=> L-Proline + Peptide (R00135, EC 3.4.11.5). Catalysed by proline iminopeptidase: pip (CH53_4339).

Name of this pathway: Arginine and proline metabolism - Yersinia intermedia
KEGG pathway yin00330
Class: Metabolism > Amino acid metabolism

[Modules complete in this genome]
* Proline biosynthesis, glutamate => proline (M00015)
* Arginine succinyltransferase pathway, arginine => glutamate (M00879)
* Proline degradation, proline => glutamate (M00970)
